Organism: Canis familiaris

Inferred computationally, by protein orthology, from the curated human pathway; names of forms and residue numbers follow that pathway's proteins.

Steps:

1. RUNX1 binds FOXP3
Inputs: FOXP3 + RUNX1:CBFB
Outputs: RUNX1:CBFB:FOXP3
Location: nucleoplasm
Where:
  RUNX1:CBFB = complex of RUNX1, CBFB
  RUNX1:CBFB:FOXP3 = complex of FOXP3, RUNX1:CBFB
Evidence (PubMed): 17377532

Participating genes (3): CBFB, FOXP3, RUNX1

Name of the pathway: RUNX1 and FOXP3 control the development of regulatory T lymphocytes (Tregs)
Reactome R-CFA-8877330; GO: regulation of regulatory T cell differentiation (GO:0045589)

Part of: Transcriptional regulation by RUNX1

Evidence (PubMed): 11526392, 25742728, 17377532, 10837065, 19800266, 12220513, 16873067, 10533284, 15032588